EMBL GEMs Aeromonas eucrenophila CECT 4224: Cofactor and Prosthetic Group Biosynthesis
Organism: Aeromonas eucrenophila CECT 4224
167 reactions and 166 genes.
The model file names no subsystems; reactions are grouped by the subsystem or pathway that their identifiers have in BiGG, VMH, KEGG or MetaCyc, so a group may be only a fragment of its pathway.

reaction | equation | compartment | EC | gene rule | PMID
ADCS: 4-amino-4-deoxychorismate synthase | Chorismate + L-Glutamine → 4-amino-4-deoxychorismate + L-Glutamate | cytosol | 2.6.1.85 | WP_042643944.1 and WP_082041380.1 | -
ADCL: 4-aminobenzoate synthase | 4-amino-4-deoxychorismate → 4-Aminobenzoate + H+ + Pyruvate | cytosol | 4.1.3.38 | WP_042638316.1 or WP_042638317.1 | -
DHPS2: Dihydropteroate synthase | 4-Aminobenzoate + 6-hydroxymethyl-dihydropterin pyrophosphate → Dihydropteroate + Diphosphate | cytosol | 2.5.1.15 | WP_042644122.1 | -
DHFS: Dihydrofolate synthase | ATP + Dihydropteroate + L-Glutamate → ADP + 7,8-Dihydrofolate + H+ + Phosphate | cytosol | 6.3.2.17 | WP_042640532.1 | -
DHFR: Dihydrofolate reductase | 7,8-Dihydrofolate + H+ + NADPH ⇌ NADP+ + 5,6,7,8-Tetrahydrofolate | cytosol | 1.5.1.3 | WP_042644222.1 or WP_042644479.1 | -
DXPS: 1-deoxy-D-xylulose 5-phosphate synthase | Glyceraldehyde 3-phosphate + H+ + Pyruvate → CO2 + 1-deoxy-D-xylulose 5-phosphate | cytosol | 2.2.1.7 | WP_042644143.1 | -
DXPRIi: 1-deoxy-D-xylulose reductoisomerase | 1-deoxy-D-xylulose 5-phosphate + H+ + NADPH → 2-C-methyl-D-erythritol 4-phosphate + NADP+ | cytosol | 1.1.1.267 | WP_042639595.1 | -
MEPCT: 2-C-methyl-D-erythritol 4-phosphate cytidylyltransferase | 2-C-methyl-D-erythritol 4-phosphate + CTP + H+ → 4-(cytidine 5'-diphospho)-2-C-methyl-D-erythritol + Diphosphate | cytosol | 2.7.7.60 | WP_042643629.1 | -
CDPMEK: 4-(cytidine 5'-diphospho)-2-C-methyl-D-erythritol kinase | 4-(cytidine 5'-diphospho)-2-C-methyl-D-erythritol + ATP → 2-phospho-4-(cytidine 5'-diphospho)-2-C-methyl-D-erythritol + ADP + H+ | cytosol | 2.7.1.148 | WP_082041668.1 | -
MECDPS: 2-C-methyl-D-erythritol 2,4-cyclodiphosphate synthase | 2-phospho-4-(cytidine 5'-diphospho)-2-C-methyl-D-erythritol → 2-C-methyl-D-erythritol 2,4-cyclodiphosphate + CMP | cytosol | 4.6.1.12 | WP_042643627.1 | -
MECDPDH2: 2C-methyl-D-erythritol 2,4 cyclodiphosphate dehydratase | 2-C-methyl-D-erythritol 2,4-cyclodiphosphate + NADH → 1-hydroxy-2-methyl-2-(E)-butenyl 4-diphosphate + H2O + NAD+ | cytosol | - | WP_042640718.1 | -
DMPPS: 1-hydroxy-2-methyl-2-(E)-butenyl 4-diphosphate reductase (dmpp) | H+ + 1-hydroxy-2-methyl-2-(E)-butenyl 4-diphosphate + NADH → Dimethylallyl diphosphate + H2O + NAD+ | cytosol | 1.17.1.2 | WP_005327816.1 or WP_042643320.1 | -
DMATT: Dimethylallyltranstransferase | Dimethylallyl diphosphate + Isopentenyl diphosphate → Geranyl diphosphate + Diphosphate | cytosol | 2.5.1.1 | WP_042644141.1 | -
GRTT: Geranyltranstransferase | Geranyl diphosphate + Isopentenyl diphosphate → Farnesyl diphosphate + Diphosphate | cytosol | 2.5.1.10 | WP_042644141.1 | -
HEMEOS: Heme O synthase | Farnesyl diphosphate + H2O + Protoheme → Heme O + Diphosphate | cytosol | 2.5.1.- | WP_042641170.1 or WP_081966109.1 | -
OCTDPS: Octaprenyl pyrophosphate synthase | Farnesyl diphosphate + 5 Isopentenyl diphosphate → All-trans-Octaprenyl diphosphate + 5 Diphosphate | cytosol | 2.5.1.90 | WP_042644821.1 | -
DHNAOT: 1,4-dihydroxy-2-naphthoate octaprenyltransferase | 1,4-Dihydroxy-2-naphthoate + All-trans-Octaprenyl diphosphate → 2-Demethylmenaquinone 8 + CO2 + H+ + Diphosphate | cytosol | - | WP_042642996.1 | -
AMMQT8_2: S-adenosylmethione:2-demethylmenaquinone methyltransferase | 2-Demethylmenaquinone 8 + S-Adenosyl-L-methionine → S-Adenosyl-L-homocysteine + H+ + Menaquinone 8 | cytosol | - | WP_042639460.1 or WP_042642725.1 or WP_042644578.1 | -
ASPO4: L-aspartate oxidase | L-Aspartate + Menaquinone 8 → H+ + Iminoaspartate + Menaquinol 8 | cytosol | - | WP_042643660.1 | -
QULNS: Quinolinate synthase | Dihydroxyacetone phosphate + Iminoaspartate → 2 H2O + Phosphate + Quinolinate | cytosol | 2.5.1.72 | WP_042641518.1 | -
NNDPR: Nicotinate-nucleotide diphosphorylase (carboxylating) | 2 H+ + 5-Phospho-alpha-D-ribose 1-diphosphate + Quinolinate → CO2 + Nicotinate D-ribonucleotide + Diphosphate | cytosol | 2.4.2.19 | WP_042641252.1 | -
DHNAOT4: 1,4-dihydroxy-2-naphthoate octaprenyltransferase | 1,4-Dihydroxy-2-naphthoate + H+ + All-trans-Octaprenyl diphosphate → 2-Demethylmenaquinol 8 + CO2 + Diphosphate | cytosol | 2.5.1.74 | WP_042642996.1 | -
AMMQLT8: S-adenosylmethione:2-demthylmenaquinole methyltransferase (menaquinone 8) | 2-Demethylmenaquinol 8 + S-Adenosyl-L-methionine → S-Adenosyl-L-homocysteine + H+ + Menaquinol 8 | cytosol | 2.1.1.163 | WP_042642725.1 | -
HBZOPT: Hydroxybenzoate octaprenyltransferase | 4-Hydroxybenzoate + All-trans-Octaprenyl diphosphate → 3-Octaprenyl-4-hydroxybenzoate + Diphosphate | cytosol | 2.5.1.39 | WP_042639397.1 | -
OPHBDC: Octaprenyl-hydroxybenzoate decarboxylase | 3-Octaprenyl-4-hydroxybenzoate + H+ → 2-Octaprenylphenol + CO2 | cytosol | 4.1.1.98 | WP_042642694.1 | -
OPHHX: 2-Octaprenylphenol hydroxylase | 2-Octaprenylphenol + 0.5 O2 → 2-Octaprenyl-6-hydroxyphenol | cytosol | - | WP_042642721.1 | -
UDCPDPS: Undecaprenyl diphosphate synthase | Farnesyl diphosphate + 8 Isopentenyl diphosphate → 8 Diphosphate + Undecaprenyl diphosphate | cytosol | 2.5.1, 2.5.1.31, 2.5.1. | WP_042639591.1 | -
IPDDI: Isopentenyl-diphosphate D-isomerase | Isopentenyl diphosphate ⇌ Dimethylallyl diphosphate | cytosol | 5.3.3.2 | WP_082041500.1 | -
IPDPS: 1-hydroxy-2-methyl-2-(E)-butenyl 4-diphosphate reductase (ipdp) | H+ + 1-hydroxy-2-methyl-2-(E)-butenyl 4-diphosphate + NADH → H2O + Isopentenyl diphosphate + NAD+ | cytosol | 1.17.1.2 | WP_005327816.1 or WP_042643320.1 | -
MECDPDH5: 2C-methyl-D-erythritol 2,4 cyclodiphosphate dehydratase | 2-C-methyl-D-erythritol 2,4-cyclodiphosphate + 2 Flavodoxin reduced + H+ → 2 Flavodoxin semi oxidized + 1-hydroxy-2-methyl-2-(E)-butenyl 4-diphosphate + H2O | cytosol | - | (WP_033129316.1 and WP_042640718.1) or (WP_042640718.1 and WP_042644086.1) | -
PDX5PS: Pyridoxine 5'-phosphate synthase | 1-deoxy-D-xylulose 5-phosphate + NAD+ + O-Phospho-4-hydroxy-L-threonine → CO2 + H+ + 2 H2O + NADH + Pyridoxine 5'-phosphate + Phosphate | cytosol | - | WP_042643644.1 and WP_042645005.1 | -
PDX5POi: Pyridoxine 5'-phosphate oxidase | O2 + Pyridoxine 5'-phosphate → Hydrogen peroxide + Pyridoxal 5'-phosphate | cytosol | 1.4.3.5 | WP_042642198.1 | -
ALATA_D2: D-alanine transaminase | D-Alanine + Pyridoxal 5'-phosphate → Pyridoxamine 5'-phosphate + Pyruvate | cytosol | - | WP_042640779.1 or WP_042644162.1 or (WP_042640779.1 and WP_042644162.1) | -
HYPOE: Hypothetical enyme | H2O + Pyridoxamine 5'-phosphate → Phosphate + Pyridoxamine | cytosol | 3.1.3.74 | WP_042640603.1 | -
PYDAMK: Pyridoxamine kinase | ATP + Pyridoxamine → ADP + H+ + Pyridoxamine 5'-phosphate | cytosol | 2.7.1.35 | WP_042638072.1 | -
PYAM5PO: Pyridoxamine 5'-phosphate oxidase | H2O + O2 + Pyridoxamine 5'-phosphate → Hydrogen peroxide + Ammonium + Pyridoxal 5'-phosphate | cytosol | 1.4.3.5 | WP_042642198.1 | -
ALATA_L2: Alanine transaminase | L-Alanine + Pyridoxal 5'-phosphate → Pyridoxamine 5'-phosphate + Pyruvate | cytosol | - | WP_042640779.1 or WP_042644162.1 or (WP_042640779.1 and WP_042644162.1) | -
PYDXPP: Pyridoxal 5-phosphate phosphatase | H2O + Pyridoxal 5'-phosphate → Phosphate + Pyridoxal | cytosol | 3.1.3.74 | WP_042638072.1 or WP_042640603.1 or WP_042641136.1 or WP_042641544.1 or WP_042642934.1 | -
PYDXK: Pyridoxal kinase | ATP + Pyridoxal → ADP + H+ + Pyridoxal 5'-phosphate | cytosol | 2.7.1.35 | WP_042638072.1 | -
PDXPP: Pyridoxine 5-phosphate phosphatase | H2O + Pyridoxine 5'-phosphate → Phosphate + Pyridoxine | cytosol | 3.1.3.74 | WP_042638072.1 or WP_042640603.1 or WP_042641544.1 | -
PYDXNK: Pyridoxine kinase | ATP + Pyridoxine → ADP + H+ + Pyridoxine 5'-phosphate | cytosol | 2.7.1.35 | WP_042638072.1 | -
THZPSN: Thiazole phosphate synthesis | ATP + L-Cysteine + 1-deoxy-D-xylulose 5-phosphate + L-Tyrosine → 4-Methyl-5-(2-phosphoethyl)-thiazole + L-Alanine + AMP + CO2 + H+ + H2O + Diphosphate + 4-Hydroxy-benzyl alcohol | cytosol | - | WP_042644395.1 or (WP_042639515.1 and WP_042641691.1 and WP_042642881.1 and WP_042642885.1 and WP_042643360.1) or (WP_033129105.1 and WP_042641691.1 and WP_042642881.1 and WP_042642883.1 and WP_042642885.1 and WP_042643360.1) | -
TMPPP: Thiamine-phosphate diphosphorylase | 2-Methyl-4-amino-5-hydroxymethylpyrimidine diphosphate + 4-Methyl-5-(2-phosphoethyl)-thiazole + H+ → Diphosphate + Thiamin monophosphate | cytosol | 2.5.1.3 | WP_042642879.1 | -
TMPK: Thiamine-phosphate kinase | ATP + Thiamin monophosphate → ADP + Thiamine diphosphate | cytosol | 2.7.4.16 | WP_042641691.1 or WP_042644395.1 | -
OXGDC2: 2-oxoglutarate decarboxylase | 2-Oxoglutarate + H+ + Thiamine diphosphate → CO2 + Succinate semialdehyde-thiamin diphosphate anion | cytosol | 4.1.1.71 | WP_042642993.1 | -
SHCHCS2: 2-succinyl-6-hydroxy-2,4-cyclohexadiene 1-carboxylate synthase | Isochorismate + Succinate semialdehyde-thiamin diphosphate anion → 2-Succinyl-6-hydroxy-2,4-cyclohexadiene-1-carboxylate + Pyruvate + Thiamine diphosphate | cytosol | - | WP_042642993.1 | -
SUCBZS: O-succinylbenzoate-CoA synthase | 2-Succinyl-6-hydroxy-2,4-cyclohexadiene-1-carboxylate → H2O + O-Succinylbenzoate | cytosol | 4.2.1.113 | WP_042642989.1 | -
SUCBZL: O-succinylbenzoate-CoA ligase | ATP + CoA + O-Succinylbenzoate → AMP + Diphosphate + O-Succinylbenzoyl-CoA | cytosol | 6.2.1.26 | WP_042643365.1 | -
DHNCOAS: 1,4-dihydroxy-2-napthoyl-CoA synthase | H+ + O-Succinylbenzoyl-CoA → 1,4-dihydroxy-2-napthoyl-CoA + H2O | cytosol | - | WP_042642991.1 | -
DHNCOAT: 1,4-dihydroxy-2-napthoyl-CoA thioesterase | 1,4-dihydroxy-2-napthoyl-CoA + H2O → CoA + 1,4-Dihydroxy-2-naphthoate + H+ | cytosol | - | WP_042639135.1 | -
NPHS: Naphthoate synthase | O-Succinylbenzoyl-CoA → CoA + 1,4-Dihydroxy-2-naphthoate | cytosol | 4.1.3.36 | WP_042642991.1 | -
TDP: Thiamin pyrophosphatase | H2O + Thiamine diphosphate → H+ + Phosphate + Thiamin monophosphate | cytosol | 3.6.1.15 | WP_042639920.1 | -
THZPSN3: Thiazole phosphate synthesis | ATP + Dehydroglycine + 1-deoxy-D-xylulose 5-phosphate + H+ + IscS with bound sulfur + NADPH → 4-Methyl-5-(2-phosphoethyl)-thiazole + AMP + CO2 + 2 H2O + IscS sulfur acceptor protein + NADP+ + Diphosphate | cytosol | - | - | -
ICYSDS: ISC Cysteine desulfuration | L-Cysteine + IscS sulfur acceptor protein → L-Alanine + IscS with bound sulfur | cytosol | - | WP_033129105.1 | -
I2FE2SR: ISC [2Fe-2S] regeneration | [2Fe-1S] desulfurated iron-sulfur cluster + IscS with bound sulfur + IscU scaffold protein → 4 H+ + IscS sulfur acceptor protein + IscU with bound [2Fe-2S] cluster | cytosol | - | WP_005299770.1 and WP_033129105.1 | -
I2FE2SS2: ISC [2Fe-2S] Synthesis II | FADH2 + 2 Fe2+ + 2 IscS with bound sulfur + IscU with bound [2Fe-2S] cluster → FAD + 6 H+ + 2 IscS sulfur acceptor protein + IscU with two bound [2Fe-2S] clusters | cytosol | - | WP_005299770.1 and WP_033129105.1 and WP_033131486.1 | -
I4FE4SR: ISC [4Fe-4S] Reduction | FADH2 + 2 H+ + IscU with two bound [2Fe-2S] clusters → FAD + IscU with bound [4Fe-4S] cluster | cytosol | - | WP_005299770.1 | -
I4FE4ST: ISC [4Fe-4S] Transfer | 4 H+ + IscU with bound [4Fe-4S] cluster → [4Fe-4S] iron-sulfur cluster + IscU scaffold protein | cytosol | - | WP_005299770.1 and WP_005324290.1 | -
LIPOS: Lipoate synthase | [4Fe-4S] iron-sulfur cluster + 2 S-Adenosyl-L-methionine + H+ + NAD+ + Octanoate (protein bound) → [2Fe-2S] iron-sulfur cluster + 2 5'-Deoxyadenosine + 2 Fe2+ + Lipoate (protein bound) + 2 L-Methionine + NADH | cytosol | - | WP_033130949.1 | -
BTS5: Biotin synthase | [2Fe-2S] iron-sulfur cluster + S-Adenosyl-L-methionine + Dethiobiotin → [2Fe-1S] desulfurated iron-sulfur cluster + Biotin + 5'-Deoxyadenosine + H+ + L-Methionine | cytosol | - | WP_042642051.1 | -
BTS3r: Biotin synthase | Dethiobiotin + 2 Sulfur ⇌ Biotin + Hydrogen sulfide | cytosol | 2.8.1.6 | - | -
5DOAN: 5'-deoxyadenosine nuclosidase | 5'-Deoxyadenosine + H2O → 5'-deoxyribose + Adenine | cytosol | - | WP_042641661.1 | -
FCLT: Ferrochelatase | Fe2+ + Protoporphyrin → 2 H+ + Protoheme | cytosol | 4.99.1.1 | WP_042638864.1 | -
SHCHF: Sirohydrochlorin ferrochelatase | Fe2+ + Sirohydrochlorin → 3 H+ + Siroheme | cytosol | 4.99.1.4 | WP_042643839.1 or WP_042644248.1 or WP_042644574.1 | -
I2FE2ST: ISC [2Fe-2S] Transfer | 4 H+ + IscU with bound [2Fe-2S] cluster → [2Fe-2S] iron-sulfur cluster + IscU scaffold protein | cytosol | - | WP_005299770.1 and WP_005324290.1 | -
MOADSUx: MoaD sulfuration (nadh, assumed) | IscS with bound sulfur + MoaD Protein with bound AMP + NADH → AMP + IscS sulfur acceptor protein + MoaD Protein with thiocarboxylate + NAD+ | cytosol | - | WP_033129105.1 and WP_042641881.1 | -
MPTS: Molybdopterin synthase | Cyclic pyranopterin monophosphate + Cu2+ + 2 MoaD Protein with thiocarboxylate → 5 H+ + 2 MoaD Protein with carboxylate + Molybdopterin | cytosol | - | WP_042641880.1 and WP_042641881.1 | -
MPTSS: Molybdopterin synthase sulfurylase | ATP + H+ + MoaD Protein with carboxylate → MoaD Protein with bound AMP + Diphosphate | cytosol | - | WP_042641869.1 | -
MPTAT: Molybdopterin adenylyltransferase | ATP + H+ + Molybdopterin → Adenylated molybdopterin + Diphosphate | cytosol | 2.7.7.75 | WP_042641884.1 or WP_042644229.1 | -
BMOCOS: Bis-molybdenum cofactor synthase | Molybdenum cofactor + Adenylated molybdopterin → AMP + Bis-molybdenum cofactor + Cu2+ | cytosol | - | WP_042642349.1 | -
BMOGDS1: Bis-molybdopterin guanine dinucleotide synthase (single GDP) | Bis-molybdenum cofactor + GTP + H+ → Bis-molybdopterin mono-guanine dinucleotide + Diphosphate | cytosol | - | WP_042638871.1 or WP_042639897.1 or (WP_042639896.1 and WP_042639897.1) | -
BMOGDS2: Bis-molybdopterin guanine dinucleotide synthase | Bis-molybdopterin mono-guanine dinucleotide + GTP + H+ → Bis-molybdopterin guanine dinucleotide + Diphosphate | cytosol | - | WP_042638871.1 or WP_042639897.1 or (WP_042639896.1 and WP_042639897.1) | -
MOCOS: Molybdenum cofactor synthase | 2 H+ + Molybdate + Adenylated molybdopterin → AMP + Cu2+ + H2O + Molybdenum cofactor | cytosol | - | WP_042642349.1 | -
GLUCYS: Gamma-glutamylcysteine synthetase | ATP + L-Cysteine + L-Glutamate → ADP + Gamma-L-Glutamyl-L-cysteine + H+ + Phosphate | cytosol | 6.3.2.2 | WP_042643342.1 | -
GTHS: Glutathione synthetase | ATP + Gamma-L-Glutamyl-L-cysteine + Glycine → ADP + Reduced glutathione + H+ + Phosphate | cytosol | 6.3.2.3 | WP_042642864.1 or WP_042643860.1 | -
FALGTHLs: Formaldehyde glutathione ligase (spontaneous) | Formaldehyde + Reduced glutathione ⇌ Hydroxymethylglutathione | cytosol | 4.4.1.22 | none (spontaneous) | -
FALDH2: Formaldehyde dehydrogenase | Hydroxymethylglutathione + NAD+ ⇌ S-Formylglutathione + H+ + NADH | cytosol | 1.1.1, 1.1.1.284 | WP_042639326.1 | -
SFGTHi: S-Formylglutathione hydralase | S-Formylglutathione + H2O → Formate + Reduced glutathione + H+ | cytosol | 3.1.2.12 | WP_042639328.1 | -
GTHOr: Glutathione oxidoreductase | Oxidized glutathione + H+ + NADPH ⇌ 2 Reduced glutathione + NADP+ | cytosol | 1.8.1.7 | WP_042641063.1 or WP_042641956.1 | -
GLUTRS: Glutamyl-tRNA synthetase | ATP + L-Glutamate + TRNA (Glu) → AMP + L-Glutamyl-tRNA(Glu) + Diphosphate | cytosol | 6.1.1.24 | WP_042644282.1 | -
GLUTRR: Glutamyl-tRNA reductase | L-Glutamyl-tRNA(Glu) + H+ + NADPH → L-Glutamate 1-semialdehyde + NADP+ + TRNA (Glu) | cytosol | 1.2.1.70 | WP_042643887.1 | -
G1SAT: Glutamate-1-semialdehyde aminotransferase | L-Glutamate 1-semialdehyde ⇌ 5-Amino-4-oxopentanoate | cytosol | 5.4.3.8 | WP_042643510.1 | -
PPBNGS: Porphobilinogen synthase | 2 5-Amino-4-oxopentanoate → H+ + 2 H2O + Porphobilinogen | cytosol | 4.2.1.24 | WP_042642711.1 | -
HMBS: Hydroxymethylbilane synthase | H2O + 4 Porphobilinogen → Hydroxymethylbilane + 4 Ammonium | cytosol | 4.3.1.8 | WP_042642917.1 | -
UPP3S: Uroporphyrinogen-III synthase | Hydroxymethylbilane → H2O + Uroporphyrinogen III | cytosol | 4.2.1.75 | WP_042642915.1 | -
UPP3MT: Uroporphyrinogen methyltransferase | 2 S-Adenosyl-L-methionine + Uroporphyrinogen III → 2 S-Adenosyl-L-homocysteine + Dihydrosirohydrochlorin + H+ | cytosol | 2.1.1.107 | WP_042642913.1 or WP_042643839.1 or WP_042644248.1 or WP_042644574.1 | -
SHCHD2: Sirohydrochlorin dehydrogenase (NAD) | Dihydrosirohydrochlorin + NAD+ → H+ + NADH + Sirohydrochlorin | cytosol | 1.3.1.76 | WP_042643839.1 or WP_042644248.1 or WP_042644574.1 | -
UPPDC1: Uroporphyrinogen decarboxylase (uroporphyrinogen III) | 4 H+ + Uroporphyrinogen III → 4 CO2 + Coproporphyrinogen III | cytosol | 4.1.1.37 | WP_042643681.1 | -
CPPPGO: Coproporphyrinogen oxidase (O2 required) | Coproporphyrinogen III + 2 H+ + O2 → 2 CO2 + 2 H2O + Protoporphyrinogen IX | cytosol | 1.3.3.3 | WP_042638641.1 or WP_042639256.1 | -
PPPGO: Protoporphyrinogen oxidase (aerobic) | 1.5 O2 + Protoporphyrinogen IX → 3 H2O + Protoporphyrin | cytosol | 1.3.3.4 | WP_042638935.1 or WP_042642615.1 | -
PPPGO3: Protoporphyrinogen oxidase (anaerobic) | 3 Fumarate + Protoporphyrinogen IX → Protoporphyrin + 3 Succinate | cytosol | 1.3.3.4 | WP_042642615.1 | -
CPPPGO2: Oxygen Independent coproporphyrinogen-III oxidase | 2 S-Adenosyl-L-methionine + Coproporphyrinogen III → 2 CO2 + 2 5'-Deoxyadenosine + 2 L-Methionine + Protoporphyrinogen IX | cytosol | 1.3.99.22 | WP_042639243.1 or WP_042643582.1 | -
OHPBAT: O-Phospho-4-hydroxy-L-threonine:2-oxoglutarate aminotransferase | L-Glutamate + 2-Oxo-3-hydroxy-4-phosphobutanoate ⇌ 2-Oxoglutarate + O-Phospho-4-hydroxy-L-threonine | cytosol | 2.6.1.52 | WP_042638809.1 | -
SEPHCHCS: 2-succinyl-5-enolpyruvyl-6-hydroxy-3-cyclohexene-1-carboxylate synthase | 2-Oxoglutarate + H+ + Isochorismate → 2-succinyl-5-enolpyruvyl-6-hydroxy-3-cyclohexene-1-carboxylate + CO2 | cytosol | 2.2.1.9 | WP_042642993.1 | -
SHCHCS3: 2-succinyl-6-hydroxy-2,4-cyclohexadiene 1-carboxylate synthase | 2-succinyl-5-enolpyruvyl-6-hydroxy-3-cyclohexene-1-carboxylate → 2-Succinyl-6-hydroxy-2,4-cyclohexadiene-1-carboxylate + Pyruvate | cytosol | 4.2.99.20 | WP_042643366.1 | -
4HTHRS: 4-Hydroxy-L-threonine synthase | H2O + O-Phospho-4-hydroxy-L-threonine → 4-Hydroxy-L-threonine + Phosphate | cytosol | 4.2.3.1 | WP_042639880.1 | -
4HTHRK: 4-Hydroxy-L-threonine kinase | 4-Hydroxy-L-threonine + ATP → ADP + H+ + O-Phospho-4-hydroxy-L-threonine | cytosol | 2.7.1 | WP_042639878.1 | -
AMPMS: 4-amino-2-methyl-5-phosphomethylpyrimidine synthetase | 5-amino-1-(5-phospho-D-ribosyl)imidazole + H2O → 4-Amino-2-methyl-5-phosphomethylpyrimidine + 2 Formate + 4 H+ | cytosol | - | WP_042642877.1 | -
PMPK: Phosphomethylpyrimidine kinase | 4-Amino-2-methyl-5-phosphomethylpyrimidine + ATP → 2-Methyl-4-amino-5-hydroxymethylpyrimidine diphosphate + ADP | cytosol | 2.7.4.7 | - | -
2MAHMP: 2-Methyl-4-amino-5-hydroxymethylpyrimidine diphosphatase | 2-Methyl-4-amino-5-hydroxymethylpyrimidine diphosphate + H2O → 4-Amino-2-methyl-5-phosphomethylpyrimidine + H+ + Phosphate | cytosol | - | WP_042639920.1 or WP_042642934.1 | -
AMPMS2: 4-amino-2-methyl-5-phosphomethylpyrimidine synthetase | 5-amino-1-(5-phospho-D-ribosyl)imidazole + H2O + NAD+ → 4-Amino-2-methyl-5-phosphomethylpyrimidine + 2 Formate + 3 H+ + NADH | cytosol | - | WP_042642877.1 | -
ASP1DC: Aspartate 1-decarboxylase | L-Aspartate + H+ → Beta-Alanine + CO2 | cytosol | 4.1.1.15 | WP_042641507.1 | -
PANTS: Pantothenate synthase | Beta-Alanine + ATP + (R)-Pantoate → AMP + H+ + (R)-Pantothenate + Diphosphate | cytosol | 6.3.2.1 | WP_042643540.1 | -
PNTK: Pantothenate kinase | ATP + (R)-Pantothenate → D-4'-Phosphopantothenate + ADP + H+ | cytosol | 2.7.1.33 | WP_033131263.1 | -
PPNCL2: Phosphopantothenate-cysteine ligase | D-4'-Phosphopantothenate + CTP + L-Cysteine → N-((R)-4-Phosphopantothenoyl)-L-cysteine + CMP + H+ + Diphosphate | cytosol | 6.3.2.5 | WP_042644678.1 | -
PPCDC: Phosphopantothenoylcysteine decarboxylase | N-((R)-4-Phosphopantothenoyl)-L-cysteine + H+ → CO2 + Pantetheine 4'-phosphate | cytosol | 4.1.1.36 | WP_042644678.1 | -
PTPATi: Pantetheine-phosphate adenylyltransferase | ATP + H+ + Pantetheine 4'-phosphate → Dephospho-CoA + Diphosphate | cytosol | 2.7.7.3 | WP_042644669.1 | -
DPCOAK: Dephospho-CoA kinase | ATP + Dephospho-CoA → ADP + CoA + H+ | cytosol | 2.7.1.24 | WP_042641262.1 | -
ASPO3: L-aspartate oxidase | L-Aspartate + Ubiquinone-8 → H+ + Iminoaspartate + Ubiquinol-8 | cytosol | - | WP_042643660.1 | -
ASPO5: L-aspartate oxidase | L-Aspartate + Fumarate → H+ + Iminoaspartate + Succinate | cytosol | 1.5.99 | WP_042643660.1 | -
ASPO6: L-aspartate oxidase | L-Aspartate + O2 → H+ + Hydrogen peroxide + Iminoaspartate | cytosol | 1.4.3.16 | WP_042643660.1 | -
BTS2: Biotin synthase (ala-L producing) | L-Cysteine + Dethiobiotin → L-Alanine + Biotin + 2 H+ | cytosol | - | WP_042642051.1 | -
BTS4: Biotin synthase | S-Adenosyl-L-methionine + Dethiobiotin + Sulfur → Biotin + 5'-Deoxyadenosine + H+ + L-Methionine | cytosol | 2.8.1.6 | WP_042642051.1 | -
CHRPL: Chorismate pyruvate lyase | Chorismate → 4-Hydroxybenzoate + Pyruvate | cytosol | 4.1.3.40 | WP_042639399.1 | -
CPMPS: Cyclic pyranopterin monophosphate synthase | GTP + H2O → Cyclic pyranopterin monophosphate + Diphosphate | cytosol | 4.1.99.18 | WP_042641882.1 and WP_042641898.1 | -
DB4PS: 3,4-Dihydroxy-2-butanone-4-phosphate synthase | D-Ribulose 5-phosphate → 3,4-dihydroxy-2-butanone 4-phosphate + Formate + H+ | cytosol | 4.1.99.12 | WP_033132588.1 or WP_042644154.1 | -
RBFSa: Riboflavin synthase | 4-(1-D-Ribitylamino)-5-aminouracil + 3,4-dihydroxy-2-butanone 4-phosphate → 6,7-Dimethyl-8-(1-D-ribityl)lumazine + 2 H2O + Phosphate | cytosol | 2.5.1.78 | WP_042638492.1 | -
RBFSb: Riboflavin synthase | 2 6,7-Dimethyl-8-(1-D-ribityl)lumazine → 4-(1-D-Ribitylamino)-5-aminouracil + Riboflavin | cytosol | 2.5.1.9 | WP_033132387.1 or WP_042644156.1 | -
FLVR: Flavin reductase | H+ + NADPH + Riboflavin → NADP+ + Reduced riboflavin | cytosol | 1.5.1.41 | WP_042642692.1 or (WP_042644211.1 and WP_042644213.1) | -
FLVRx: Flavin reductase (NAD) | H+ + NADH + Riboflavin → NAD+ + Reduced riboflavin | cytosol | 1.5.1.41 | WP_042642692.1 | -
RBFK: Riboflavin kinase | ATP + Riboflavin → ADP + FMN + H+ | cytosol | 2.7.1.26 | WP_042643316.1 | -
FMNAT: FMN adenylyltransferase | ATP + FMN + H+ → FAD + Diphosphate | cytosol | 2.7.7.2 | WP_042643316.1 | -
FMNRx: FMN reductase | FMN + H+ + NADH → Reduced FMN + NAD+ | cytosol | 1.5.1.42 | WP_042641585.1 or WP_042642692.1 | -
FMNRx2: FMN reductase | FMN + H+ + NADPH → Reduced FMN + NADP+ | cytosol | 1.5.1.39 | WP_042642692.1 or (WP_042644211.1 and WP_042644213.1) | -
E4PD: Erythrose 4-phosphate dehydrogenase | D-Erythrose 4-phosphate + H2O + NAD+ ⇌ 4-Phospho-D-erythronate + 2 H+ + NADH | cytosol | 1.2.1.72 | WP_042641521.1 or WP_042643679.1 | -
PERD: Erythronate 4-phosphate (4per) dehydrogenase | 4-Phospho-D-erythronate + NAD+ ⇌ H+ + NADH + 2-Oxo-3-hydroxy-4-phosphobutanoate | cytosol | 1.1.1.290 | WP_042640524.1 | -
FADRx: FAD reductase | FAD + H+ + NADH → FADH2 + NAD+ | cytosol | 1.5.1.45 | WP_042642692.1 | -
FADRx2: FAD reductase | FAD + H+ + NADPH → FADH2 + NADP+ | cytosol | 1.5.1.45 | WP_042644211.1 and WP_042644213.1 | -
FE3Ri: Fe(III) reduction | FADH2 + 2 Fe3+ → FAD + 2 Fe2+ + 2 H+ | cytosol | - | WP_042642692.1 | -
GDPDPK: GDP diphosphokinase | ATP + GDP → AMP + H+ + Guanosine 3',5'-bis(diphosphate) | cytosol | 2.7.6.5 | WP_042641049.1 or WP_042643637.1 | -
PPGPPDP: Guanosine-3',5'-bis(diphosphate) 3'-diphosphatase | H2O + Guanosine 3',5'-bis(diphosphate) → GDP + Diphosphate | cytosol | 3.1.7.2 | WP_042641049.1 | -
GTPCI: GTP cyclohydrolase I | GTP + H2O → 2-Amino-4-hydroxy-6-(erythro-1,2,3-trihydroxypropyl)dihydropteridine triphosphate + Formate + H+ | cytosol | 3.5.4.16 | WP_042641867.1 | -
DNTPPA: Dihydroneopterin triphosphate pyrophosphatase | 2-Amino-4-hydroxy-6-(erythro-1,2,3-trihydroxypropyl)dihydropteridine triphosphate + H2O → Dihydroneopterin monophosphate + H+ + Diphosphate | cytosol | 3.6.1.67 | WP_033129194.1 or WP_042638256.1 or WP_042641268.1 or WP_042644584.1 | -
DNMPPA: Dihydroneopterin monophosphate dephosphorylase | Dihydroneopterin monophosphate + H2O → Dihydroneopterin + Phosphate | cytosol | 3.6.1.- | WP_033129194.1 or WP_042638256.1 or WP_042641533.1 or WP_042644584.1 | -
DHNPA2r: Dihydroneopterin aldolase reversible | Dihydroneopterin ⇌ 6-hydroxymethyl dihydropterin + Glycolaldehyde | cytosol | 4.1.2.25 | WP_042641226.1 | -
HPPK2: 6-hydroxymethyl-dihydropterin pyrophosphokinase | 6-hydroxymethyl dihydropterin + ATP → 6-hydroxymethyl-dihydropterin pyrophosphate + AMP + H+ | cytosol | 2.7.6.3 | WP_042643536.1 | -
GTPCII2: GTP cyclohydrolase II (25drapp) | GTP + 3 H2O → 2,5-Diamino-6-(ribosylamino)-4-(3H)-pyrimidinone 5'-phosphate + Formate + 2 H+ + Diphosphate | cytosol | 3.5.4.25 | WP_042640802.1 | -
DHPPDA2: Diaminohydroxyphosphoribosylaminopryrimidine deaminase (25drapp) | 2,5-Diamino-6-(ribosylamino)-4-(3H)-pyrimidinone 5'-phosphate + H+ + H2O → 5-Amino-6-(5'-phosphoribosylamino)uracil + Ammonium | cytosol | 3.5.4.26 | WP_042644158.1 | -
APRAUR: 5-amino-6-(5-phosphoribosylamino)uracil reductase | 5-Amino-6-(5'-phosphoribosylamino)uracil + H+ + NADPH → 5-Amino-6-(5'-phosphoribitylamino)uracil + NADP+ | cytosol | 1.1.1.193 | WP_042644158.1 | -
PMDPHT: Pyrimidine phosphatase | 5-Amino-6-(5'-phosphoribitylamino)uracil + H2O → 4-(1-D-Ribitylamino)-5-aminouracil + Phosphate | cytosol | 3.1.3.- | WP_042639872.1 | -
GTPDPK: GTP diphosphokinase | ATP + GTP → AMP + Guanosine 3'-diphosphate 5'-triphosphate + H+ | cytosol | 2.7.6.5 | WP_042643637.1 | -
GDPTPDP: Guanosine 3'-diphosphate 5'-triphosphate 3'-diphosphatase | Guanosine 3'-diphosphate 5'-triphosphate + H2O → GTP + Diphosphate | cytosol | 3.1.7.2 | WP_042641049.1 | -
GTPDPDP: Guanosine-5'-triphosphate,3'-diphosphate diphosphatase | Guanosine 3'-diphosphate 5'-triphosphate + H2O → H+ + Phosphate + Guanosine 3',5'-bis(diphosphate) | cytosol | 3.6.1.40 | WP_042640200.1 or WP_042642702.1 | -
HMPK1: Hydroxymethylpyrimidine kinase (ATP) | 4-Amino-5-hydroxymethyl-2-methylpyrimidine + ATP → 4-Amino-2-methyl-5-phosphomethylpyrimidine + ADP + H+ | cytosol | 2.7.1.49 | WP_033128711.1 or WP_042638072.1 | -
ICHORS: Isochorismate synthase | Chorismate ⇌ Isochorismate | cytosol | 5.4.4.2 | WP_042638844.1 or WP_042642994.1 | -
ICHORT: Isochorismatase | H2O + Isochorismate → 2,3-Dihydro-2,3-dihydroxybenzoate + Pyruvate | cytosol | 3.3.2.1 | WP_042638840.1 | -
DHBD: 2,3-dihydro-2,3-dihydroxybenzoate dehydrogenase | 2,3-Dihydro-2,3-dihydroxybenzoate + NAD+ ⇌ 2,3-Dihydroxybenzoate + H+ + NADH | cytosol | 1.3.1.28 | WP_042639000.1 or WP_042642058.1 | -
DHBS: 2,3-dihydroxybenzoate adenylate synthase | 2,3-Dihydroxybenzoate + ATP + H+ → (2,3-Dihydroxybenzoyl)adenylate + Diphosphate | cytosol | 2.7.7.58 | WP_042638842.1 | -
ENTCS: Enterochelin synthase | 3 (2,3-Dihydroxybenzoyl)adenylate + 3 L-seryl-AMP → 6 AMP + Enterochelin + 9 H+ | cytosol | - | WP_042638830.1 | -
ENTCS_1: Enterochelin synthase | 3 (2,3-Dihydroxybenzoyl)adenylate + 3 L-seryl-AMP → 6 AMP + Enterochelin + 6 H+ | cytosol | - | WP_042638830.1 | -
DHBSr: 2,3-dihydroxybenzoate adenylate synthase | 2,3-Dihydroxybenzoate + ATP → (2,3-Dihydroxybenzoyl)adenylate + Diphosphate | cytosol | 2.7.7.58 | WP_042638842.1 | -
LIPATPT: Lipoate-ATP adenylate transferase | ATP + Lipoate → Lipoyl-AMP + Diphosphate | cytosol | 2.7.7.63 | WP_042639984.1 | -
LIPAMPL: Lipoyl-adenylate protein ligase | Lipoyl-AMP → AMP + Lipoate (protein bound) | cytosol | - | WP_042639984.1 | -
LIPOCT: Lipoyl(octanoyl) transferase | H+ + Octanoyl-ACP (n-C8:0ACP) → Acyl carrier protein + Octanoate (protein bound) | cytosol | - | WP_042644066.1 | -
MOHMT: 3-methyl-2-oxobutanoate hydroxymethyltransferase | 3-Methyl-2-oxobutanoate + H2O + 5,10-Methylenetetrahydrofolate → 2-Dehydropantoate + 5,6,7,8-Tetrahydrofolate | cytosol | 2.1.2.11 | WP_042640936.1 or WP_042643538.1 | -
DPR: 2-dehydropantoate 2-reductase | 2-Dehydropantoate + H+ + NADPH → NADP+ + (R)-Pantoate | cytosol | 1.1.1.169 | WP_042639517.1 or WP_042644688.1 | -
NADDP: NAD diphosphatase | H2O + NAD+ → AMP + 2 H+ + NMN | cytosol | 3.6.1.9 | WP_042639657.1 or WP_042643682.1 | -
NMNAT: Nicotinamide-nucleotide adenylyltransferase | ATP + H+ + NMN → NAD+ + Diphosphate | cytosol | 2.7.7.18 | WP_042644051.1 | -
NADK: NAD kinase | ATP + NAD+ → ADP + H+ + NADP+ | cytosol | 2.7.1.23 | WP_042639972.1 | -
NADS1: NAD synthase (nh3) | ATP + Deamino-NAD+ + Ammonium → AMP + H+ + NAD+ + Diphosphate | cytosol | 6.3.1.5 | WP_042643325.1 | -
NMNR: Nmn hydrolysis | H2O + NMN → Phosphate + N Ribosylnicotinamide C11H15N2O5 | extracellular space | 3.1.3.5 | WP_042644213.1 | -
NNAM: Nicotinamidase | H2O + Nicotinamide → Nicotinate + Ammonium | cytosol | 3.5.1.19 | WP_042644643.1 or WP_042644878.1 | -
NAMNPP: Nicotinic acid mononucleotide pyrophosphorylase | ATP + H2O + Nicotinate + 5-Phospho-alpha-D-ribose 1-diphosphate → ADP + Nicotinate D-ribonucleotide + Phosphate + Diphosphate | cytosol | 6.3.4.21 | WP_042644644.1 | -
OCTNLL: Octanoate non-lipoylated apo domain ligase | ATP + H+ + Octanoate (n-C8:0) → AMP + Octanoate (protein bound) + Diphosphate | cytosol | - | WP_042639984.1 | -
SERASr: (L-seryl)adenylate synthase | ATP + H+ + L-Serine ⇌ Diphosphate + L-seryl-AMP | cytosol | - | WP_042638838.1 or WP_082041402.1 | -
TMK: Thiamine kinase | ATP + Thiamin → ADP + H+ + Thiamin monophosphate | cytosol | 2.7.1.89 | WP_082041609.1 | -
TYRL: Tyrosine lyase | S-Adenosyl-L-methionine + NADPH + L-Tyrosine → P-Cresol + 5'-Deoxyadenosine + Dehydroglycine + H+ + L-Methionine + NADP+ | cytosol | 4.1.99.19 | WP_042642885.1 | -